Regulon: AA77G00031 targets
Species: Aethionema arabicum
Database: PlantRegMap
Method: promoter motif matches that lie in conserved elements or pass the FunTFBS conservation filter

Targets with a functional binding site (FunTFBS) (632):
AA31G00664, AA10G00083, AA11G00050, AA39G00548, AA19G00004, AA38G00059, AA4G00265, AA92G00002, AA102G00062, AA102G00099, AA21G00351, AA37G00105, AA31G00165, AA26G00609, AA33G00053, AA26G00586, AA166G00013, AA32G00256, AA33G00267, AA53G00417, AA10G00153, AA39G00286, AA10G00473, AA61G00213, AA131G00008,
AA30G00185, AA31G00448, AA10G00136, AA61G00289, AA119G00011, AA79G00025, AA136G00010, AA8G00192, AA123G00030, AA32G01021, AA32G00257, AA105G00023, AA4G00163, AA44G00377, AA30G00309, AA39G00087, AA33G00034, AA65G00313, AA81G00037, AA8G00204, AA18G00102, AA26G00604, AA30G00346, AA200G00002, AA15G00139,
AA52G00007, AA5G00125, AA8G00090, AA96G00154, AA12G00075, AA32G01182, AA15G00242, AA4G00280, AA65G00253, AA57G00196, AA32G00187, AA5G00058, AA98G00016, AA93G00235, AA40G00617, AA29G00245, AA11G00004, AA32G01147, AA39G00072, AA93G00231, AA4G00109, AA32G00113, AA31G00789, AA63G00029, AA26G00605,
AA61G00432, AA32G00390, AA44G00489, AA31G00095, AA12G00128, AA65G00019, AA5G00183, AA26G00771, AA2G00181, AA16G00049, AA5G00192, AA44G00379, AA61G00135, AA6G00233, AA32G00238, AA19G00467, AA5G00060, AA60G00175, AA7G00043, AA4G00026, AA96G00085, AA60G00196, AA474G00003, AA399G00002, AA10G00167,
AA30G00020, AA54G00103, AA53G01320, AA102G00302, AA11G00051, AA370G00002, AA38G00092, AA21G00032, AA53G00240, AA68G00048, AA31G00163, AA29G00092, AA11G00042, AA31G00698, AA31G00462, AA10G00337, AA137G00003, AA225G00001, AA31G00422, AA30G00276, AA52G00011, AA8G00257, AA155G00006, AA44G00439, AA53G01378,
AA32G00112, AA32G00763, AA10G00168, AA15G00293, AA32G00785, AA12G00073, AA8G00216, AA18G00078, AA2G00092, AA25G00086, AA40G00271, AA4G00275, AA3G00317, AA57G00144, AA93G00141, AA32G00310, AA53G00519, AA33G00076, AA29G00093, AA181G00001, AA34G00044, AA12G00162, AA10G00055, AA53G00005, AA15G00239,
AA97G00025, AA93G00119, AA19G00371, AA273G00001, AA5G00114, AA87G00374, AA60G00185, AA14G00018, AA26G00541, AA23G00092, AA31G00796, AA93G00114, AA23G00053, AA2G00066, AA39G00617, AA10G00025, AA53G01433, AA53G00774, AA10G00092, AA17G00096, AA123G00005, AA5G00143, AA29G00165, AA11G00146, AA2G00075,
AA61G00580, AA33G00035, AA31G00792, AA31G00581, AA31G00212, AA96G00119, AA21G00111, AA40G00054, AA43G00090, AA31G00608, AA12G00085, AA73G00017, AA38G00039, AA32G01015, AA39G00691, AA118G00043, AA31G00663, AA29G00204, AA46G00130, AA97G00019, AA198G00018, AA26G00173, AA44G00234, AA8G00266, AA21G00421,
AA96G00059, AA31G00551, AA29G00072, AA31G00239, AA11G00098, AA93G00061, AA40G00190, AA70G00030, AA44G00670, AA44G00044, AA43G00017, AA53G00684, AA79G00032, AA39G00328, AA32G00499, AA21G00163, AA96G00031, AA30G00028, AA124G00013, AA53G01138, AA29G00164, AA27G00005, AA53G00317, AA60G00023, AA8G00064,
AA96G00010, AA37G00154, AA15G00099, AA53G00858, AA19G00471, AA4G00241, AA54G00096, AA32G00726, AA60G00062, AA57G00013, AA46G00091, AA30G00310, AA4G00263, AA19G00483, AA168G00037, AA16G00085, AA198G00024, AA26G00213, AA326G00002, AA40G00270, AA87G00051, AA26G00560, AA19G00242, AA23G00052, AA54G00100,
AA29G00114, AA44G00719, AA10G00292, AA53G00463, AA46G00113, AA40G00597, AA60G00254, AA57G00219, AA93G00107, AA776G00001, AA9G00014, AA9G00095, AA19G00274, AA32G00221, AA29G00007, AA61G00120, AA56G00006, AA6G00270, AA32G01150, AA23G00056, AA21G00112, AA60G00096, AA57G00047, AA32G00524, AA2G00035,
AA26G00785, AA19G00116, AA6G00060, AA32G00936, AA9G00181, AA39G00761, AA16G00110, AA102G00294, AA44G00264, AA32G01166, AA53G00651, AA693G00002, AA93G00174, AA93G00250, AA29G00086, AA32G00594, AA60G00052, AA40G00292, AA30G00128, AA314G00004, AA53G00290, AA100G00008, AA29G00270, AA89G00007, AA31G00344,
AA18G00196, AA93G00232, AA15G00241, AA38G00075, AA32G00870, AA228G00010, AA83G00008, AA30G00175, AA78G00012, AA211G00002, AA17G00026, AA20G00022, AA52G00010, AA4G00319, AA32G00358, AA102G00220, AA3G00237, AA31G00098, AA184G00004, AA100G00006, AA40G00586, AA61G00609, AA53G00363, AA87G00341, AA32G00099,
AA198G00003, AA39G00032, AA1G00110, AA20G00127, AA12G00173, AA61G00610, AA163G00012, AA18G00162, AA53G00406, AA8G00289, AA6G00308, AA53G00871, AA93G00211, AA33G00058, AA25G00109, AA54G00273, AA71G00019, AA21G00459, AA7G00079, AA111G00011, AA53G00223, AA6G00094, AA198G00004, AA46G00008, AA102G00185,
AA53G00630, AA31G00554, AA31G00674, AA93G00020, AA4G00078, AA321G00003, AA394G00014, AA25G00146, AA53G00877, AA33G00086, AA60G00248, AA7G00005, AA57G00234, AA102G00221, AA81G00060, AA39G00217, AA108G00002, AA15G00301, AA39G00816, AA21G00205, AA32G00575, AA169G00005, AA10G00066, AA32G01185, AA32G00292,
AA85G00012, AA209G00005, AA33G00104, AA114G00001, AA10G00412, AA61G00280, AA32G01151, AA61G00530, AA102G00183, AA30G00129, AA93G00256, AA30G00187, AA129G00012, AA29G00170, AA56G00037, AA57G00244, AA53G01379, AA123G00061, AA21G00290, AA26G00503, AA40G00104, AA26G00172, AA15G00246, AA32G01017, AA37G00051,
AA5G00184, AA31G00215, AA32G00201, AA53G00811, AA221G00008, AA15G00240, AA32G00762, AA25G00147, AA19G00147, AA31G00774, AA21G00028, AA54G00186, AA26G00644, AA3G00017, AA32G00326, AA61G00389, AA32G00244, AA113G00013, AA44G00388, AA53G01255, AA10G00321, AA8G00011, AA44G00585, AA6G00095, AA30G00285,
AA53G01373, AA65G00142, AA97G00039, AA29G00278, AA62G00018, AA21G00297, AA62G00015, AA32G00760, AA8G00205, AA314G00003, AA60G00193, AA3G00085, AA1G00109, AA53G00876, AA65G00371, AA15G00245, AA119G00014, AA53G00407, AA21G00562, AA60G00014, AA56G00050, AA32G00097, AA5G00240, AA10G00119, AA114G00003,
AA53G00418, AA14G00010, AA44G00389, AA57G00065, AA53G00405, AA54G00187, AA31G00429, AA3G00202, AA53G01323, AA93G00210, AA21G00253, AA53G01030, AA39G00379, AA31G00463, AA123G00035, AA60G00050, AA61G00490, AA13G00019, AA33G00013, AA53G00347, AA26G00065, AA60G00051, AA303G00002, AA46G00206, AA26G00527,
AA60G00208, AA60G00082, AA13G00046, AA36G00008, AA10G00352, AA40G00262, AA26G00700, AA10G00470, AA15G00247, AA65G00156, AA54G00063, AA31G00216, AA33G00131, AA128G00009, AA65G00127, AA31G00231, AA31G00773, AA46G00189, AA176G00005, AA15G00147, AA23G00082, AA123G00033, AA30G00254, AA53G00847, AA123G00141,
AA14G00079, AA44G00628, AA19G00003, AA61G00564, AA10G00115, AA18G00077, AA252G00004, AA21G00029, AA123G00031, AA26G00666, AA33G00185, AA26G00805, AA23G00093, AA81G00016, AA32G00512, AA40G00424, AA295G00001, AA26G00675, AA32G00916, AA21G00225, AA29G00156, AA13G00055, AA56G00034, AA9G00064, AA4G00166,
AA40G00491, AA39G00097, AA61G00108, AA53G00216, AA26G00571, AA123G00032, AA9G00194, AA7G00085, AA61G00498, AA4G00315, AA39G00657, AA31G00615, AA56G00066, AA32G00655, AA57G00243, AA47G00031, AA18G00101, AA96G00093, AA19G00307, AA55G00047, AA10G00305, AA53G00865, AA6G00321, AA3G00068, AA60G00239,
AA8G00259, AA56G00044, AA79G00026, AA61G00286, AA57G00164, AA53G00625, AA40G00618, AA26G00540, AA96G00120, AA5G00053, AA61G00379, AA54G00342, AA30G00290, AA1332G00001, AA44G00732, AA8G00258, AA8G00093, AA1029G00003, AA4G00077, AA9G00106, AA26G00032, AA44G00516, AA19G00347, AA32G00100, AA10G00291,
AA284G00005, AA53G00673, AA32G01181, AA92G00007, AA19G00033, AA15G00244, AA68G00025, AA93G00217, AA5G00041, AA19G00184, AA10G00100, AA123G00016, AA46G00118, AA31G00254, AA303G00001, AA40G00468, AA16G00133, AA183G00005, AA19G00068, AA40G00359, AA32G00327, AA15G00243, AA53G00043, AA37G00103, AA30G00319,
AA118G00021, AA39G00177, AA29G00242, AA28G00016, AA32G00761, AA40G00652, AA31G00713, AA39G00341, AA57G00048, AA54G00355, AA26G00394, AA40G00044, AA25G00159, AA40G00486, AA30G00291, AA33G00345, AA44G00718, AA26G00647, AA9G00195, AA61G00385, AA32G00836, AA61G00655, AA55G00009, AA26G00337, AA32G01077,
AA10G00208, AA46G00207, AA14G00077, AA31G00097, AA46G00219, AA87G00292, AA44G00589

Targets with a motif in a conserved element (1583):
AA21G00287, AA53G00834, AA44G00668, AA40G00433, AA44G00275, AA31G00831, AA4G00129, AA75G00048, AA1G00153, AA1035G00001, AA14G00061, AA44G00288, AA33G00319, AA53G00412, AA255G00002, AA39G00554, AA93G00267, AA81G00031, AA430G00002, AA7G00138, AA11G00031, AA74G00007, AA29G00216, AA31G00211, AA30G00299,
AA39G00198, AA31G00627, AA31G00755, AA10G00309, AA54G00164, AA123G00055, AA96G00053, AA61G00675, AA8G00217, AA97G00032, AA26G00776, AA32G00135, AA31G00860, AA40G00593, AA625G00002, AA53G00451, AA40G00438, AA54G00417, AA44G00427, AA32G00817, AA10G00301, AA15G00131, AA53G00548, AA123G00100, AA20G00072,
AA607G00001, AA10G00298, AA32G01218, AA53G01258, AA32G01173, AA32G00570, AA8G00327, AA30G00146, AA10G00047, AA44G00072, AA61G00374, AA61G00034, AA87G00010, AA23G00094, AA5G00254, AA29G00108, AA4G00161, AA24G00026, AA75G00045, AA31G00733, AA63G00030, AA33G00282, AA44G00337, AA32G01136, AA39G00195,
AA188G00006, AA96G00113, AA483G00005, AA54G00204, AA54G00246, AA13G00135, AA18G00187, AA40G00216, AA53G00855, AA3G00234, AA19G00354, AA27G00050, AA23G00103, AA102G00298, AA46G00027, AA33G00081, AA30G00257, AA53G01029, AA133G00005, AA37G00179, AA118G00074, AA11G00091, AA122G00003, AA8G00315, AA93G00028,
AA87G00073, AA32G00597, AA1036G00004, AA32G00519, AA10G00016, AA40G00129, AA19G00282, AA38G00095, AA87G00261, AA139G00004, AA32G01121, AA19G00430, AA33G00084, AA26G00072, AA53G00705, AA29G00318, AA31G00510, AA53G01063, AA7G00089, AA32G00540, AA45G00004, AA44G00622, AA87G00068, AA44G00714, AA4G00043,
AA33G00181, AA102G00333, AA60G00148, AA30G00275, AA53G00572, AA40G00289, AA53G01065, AA89G00034, AA32G00905, AA65G00282, AA89G00037, AA32G00471, AA27G00026, AA97G00036, AA102G00243, AA60G00055, AA13G00073, AA31G00282, AA61G00558, AA102G00141, AA60G00065, AA29G00280, AA53G00884, AA40G00399, AA32G00622,
AA43G00002, AA41G00020, AA207G00009, AA14G00103, AA318G00007, AA65G00083, AA45G00033, AA43G00003, AA10G00432, AA102G00088, AA53G01050, AA43G00080, AA33G00127, AA39G00329, AA28G00001, AA60G00177, AA5G00051, AA17G00095, AA121G00002, AA4G00307, AA29G00161, AA39G00094, AA32G00064, AA50G00024, AA39G00549,
AA32G00949, AA5G00052, AA61G00297, AA20G00125, AA1G00134, AA35G00057, AA65G00081, AA53G01327, AA1G00158, AA65G00296, AA21G00146, AA18G00110, AA39G00159, AA8G00194, AA15G00173, AA39G00283, AA96G00065, AA39G00174, AA8G00067, AA39G00769, AA26G00584, AA12G00054, AA39G00435, AA39G00521, AA26G00390,
AA15G00134, AA19G00346, AA44G00266, AA123G00053, AA26G00139, AA119G00022, AA6G00057, AA21G00222, AA29G00281, AA32G00530, AA19G00313, AA46G00166, AA61G00454, AA35G00013, AA5G00049, AA8G00317, AA29G00100, AA53G01282, AA24G00028, AA13G00123, AA53G00782, AA54G00419, AA44G00447, AA89G00016, AA32G00959,
AA30G00127, AA57G00434, AA29G00113, AA60G00079, AA21G00360, AA188G00004, AA40G00029, AA89G00032, AA29G00162, AA15G00035, AA44G00636, AA106G00013, AA167G00001, AA61G00502, AA87G00094, AA65G00039, AA17G00103, AA46G00007, AA23G00102, AA39G00454, AA46G00056, AA44G00428, AA31G00620, AA311G00006, AA27G00207,
AA53G00203, AA20G00121, AA39G00010, AA57G00052, AA558G00001, AA32G00405, AA26G00099, AA46G00216, AA131G00032, AA26G00508, AA29G00099, AA6G00231, AA33G00250, AA102G00125, AA32G01123, AA44G00415, AA40G00030, AA93G00165, AA21G00390, AA57G00130, AA26G00154, AA123G00057, AA32G00029, AA21G00533, AA31G00346,
AA53G00624, AA32G01168, AA946G00002, AA119G00016, AA32G00907, AA32G00598, AA673G00001, AA7G00102, AA26G00596, AA21G00471, AA31G00071, AA93G00278, AA18G00144, AA5G00044, AA26G00427, AA6G00050, AA90G00060, AA16G00065, AA12G00136, AA21G00246, AA8G00025, AA75G00023, AA19G00408, AA39G00226, AA67G00035,
AA53G00220, AA7G00144, AA26G00566, AA16G00087, AA21G00478, AA30G00130, AA10G00328, AA10G00300, AA31G00603, AA81G00012, AA10G00313, AA33G00136, AA131G00050, AA156G00001, AA196G00001, AA39G00730, AA10G00039, AA46G00117, AA38G00074, AA89G00031, AA40G00218, AA4G00316, AA44G00705, AA3G00103, AA5G00156,
AA70G00027, AA3G00076, AA10G00253, AA39G00647, AA5G00219, AA61G00067, AA9G00197, AA40G00240, AA65G00210, AA26G00788, AA30G00237, AA61G00542, AA31G00801, AA20G00122, AA26G00389, AA33G00342, AA60G00064, AA32G00560, AA67G00026, AA39G00383, AA26G00101, AA29G00030, AA8G00115, AA8G00207, AA61G00453,
AA29G00159, AA44G00444, AA5G00039, AA44G00188, AA93G00133, AA65G00295, AA53G00870, AA3G00136, AA38G00068, AA39G00267, AA29G00139, AA30G00072, AA40G00482, AA35G00015, AA40G00350, AA3G00185, AA74G00027, AA44G00310, AA15G00323, AA32G00611, AA79G00010, AA44G00182, AA44G00058, AA93G00162, AA10G00290,
AA26G00669, AA70G00009, AA61G00689, AA8G00052, AA742G00001, AA44G00476, AA54G00303, AA32G00383, AA53G01093, AA17G00131, AA26G00007, AA53G00560, AA53G00443, AA6G00146, AA30G00118, AA21G00007, AA26G00150, AA5G00231, AA33G00226, AA1G00116, AA30G00295, AA30G00099, AA54G00121, AA65G00284, AA42G00050,
AA54G00182, AA26G00233, AA44G00475, AA47G00024, AA39G00695, AA16G00004, AA53G00738, AA26G00166, AA39G00325, AA123G00060, AA10G00182, AA61G00066, AA60G00025, AA39G00251, AA40G00502, AA37G00044, AA26G00318, AA78G00040, AA21G00057, AA26G00449, AA260G00004, AA204G00006, AA46G00122, AA96G00108, AA211G00003,
AA30G00293, AA53G00807, AA81G00067, AA7G00065, AA10G00147, AA32G00975, AA40G00414, AA3G00134, AA61G00181, AA68G00053, AA53G00908, AA102G00106, AA8G00008, AA32G00628, AA31G00578, AA46G00193, AA32G00740, AA13G00124, AA31G00041, AA53G00447, AA17G00078, AA79G00044, AA32G00316, AA25G00061, AA46G00107,
AA30G00359, AA30G00142, AA31G00368, AA255G00008, AA53G01381, AA32G00299, AA4G00156, AA19G00333, AA44G00701, AA20G00134, AA53G01395, AA53G01158, AA21G00465, AA53G00204, AA32G00670, AA6G00293, AA31G00456, AA9G00107, AA40G00422, AA9G00010, AA102G00276, AA44G00302, AA50G00030, AA3165G00003, AA18G00064,
AA44G00727, AA102G00139, AA60G00198, AA53G00737, AA2G00219, AA37G00172, AA57G00213, AA39G00119, AA35G00048, AA16G00047, AA29G00313, AA8G00038, AA32G00095, AA29G00239, AA54G00165, AA57G00251, AA26G00780, AA3G00174, AA19G00145, AA35G00074, AA8G00243, AA32G00247, AA11G00077, AA14G00003, AA19G00006,
AA32G00991, AA65G00091, AA53G01106, AA13G00014, AA38G00001, AA2G00150, AA29G00220, AA32G00816, AA65G00094, AA102G00223, AA84G00015, AA44G00566, AA108G00006, AA2G00215, AA46G00040, AA26G00612, AA41G00003, AA10G00408, AA26G00477, AA53G01406, AA32G00818, AA44G00435, AA53G00686, AA683G00002, AA4G00122,
AA3G00284, AA32G00826, AA29G00333, AA10G00071, AA10G00431, AA74G00032, AA21G00211, AA102G00251, AA61G00045, AA10G00018, AA39G00805, AA19G00272, AA26G00059, AA19G00422, AA39G00124, AA65G00242, AA32G00537, AA30G00004, AA26G00159, AA10G00462, AA26G00595, AA14G00033, AA93G00123, AA7G00090, AA312G00001,
AA63G00049, AA39G00658, AA89G00045, AA65G00329, AA44G00449, AA31G00389, AA326G00006, AA57G00310, AA61G00248, AA1178G00001, AA89G00056, AA21G00284, AA77G00014, AA39G00441, AA19G00216, AA751G00002, AA29G00185, AA40G00535, AA94G00008, AA2G00047, AA101G00004, AA53G00874, AA60G00160, AA12G00012, AA26G00651,
AA32G00349, AA10G00108, AA18G00159, AA42G00015, AA37G00153, AA18G00075, AA44G00608, AA54G00106, AA79G00014, AA96G00075, AA19G00121, AA14G00032, AA10G00285, AA5G00180, AA31G00379, AA44G00267, AA53G01303, AA44G00057, AA65G00086, AA7G00066, AA5G00092, AA21G00483, AA734G00001, AA60G00026, AA154G00008,
AA32G00834, AA474G00001, AA95G00011, AA102G00119, AA53G00898, AA26G00204, AA35G00078, AA26G00258, AA61G00683, AA44G00203, AA10G00161, AA61G00386, AA65G00277, AA32G00401, AA19G00235, AA26G00617, AA43G00001, AA31G00506, AA10G00231, AA207G00008, AA53G01173, AA118G00020, AA65G00146, AA36G00063, AA31G00210,
AA57G00101, AA31G00765, AA5G00093, AA3G00277, AA228G00005, AA39G00719, AA87G00370, AA61G00351, AA74G00002, AA12G00138, AA22G00001, AA8G00039, AA30G00307, AA131G00062, AA26G00165, AA54G00256, AA40G00189, AA53G00904, AA19G00236, AA31G00421, AA26G00472, AA61G00507, AA26G00090, AA31G00056, AA22G00076,
AA33G00324, AA7G00047, AA39G00552, AA44G00634, AA39G00669, AA31G00201, AA53G00449, AA7G00015, AA57G00284, AA604G00001, AA13G00129, AA35G00049, AA20G00009, AA1G00067, AA19G00275, AA33G00142, AA16G00072, AA21G00322, AA64G00001, AA53G00608, AA11G00022, AA57G00250, AA96G00021, AA99G00016, AA19G00164,
AA31G00775, AA39G00199, AA32G00240, AA10G00232, AA31G00198, AA21G00317, AA32G00072, AA32G00579, AA19G00165, AA32G00653, AA5G00155, AA9G00205, AA13G00091, AA32G01022, AA37G00198, AA204G00007, AA61G00572, AA44G00640, AA32G00496, AA87G00134, AA10G00235, AA19G00426, AA35G00005, AA53G00429, AA53G00735,
AA53G00658, AA179G00003, AA61G00387, AA18G00010, AA39G00093, AA32G00801, AA5G00010, AA4G00252, AA14G00007, AA53G00704, AA6G00244, AA31G00385, AA65G00051, AA89G00002, AA14G00104, AA102G00003, AA7G00049, AA46G00098, AA39G00162, AA12G00163, AA26G00761, AA10G00020, AA54G00071, AA61G00594, AA44G00646,
AA30G00100, AA534G00001, AA61G00130, AA54G00166, AA32G00827, AA32G00129, AA53G00907, AA40G00457, AA8G00088, AA25G00035, AA31G00770, AA5G00238, AA65G00100, AA53G01386, AA5G00196, AA19G00415, AA54G00343, AA83G00020, AA29G00315, AA39G00193, AA65G00338, AA35G00079, AA8G00313, AA90G00065, AA61G00125,
AA32G00815, AA39G00221, AA32G00066, AA4G00158, AA4G00338, AA13G00082, AA1G00132, AA13G00016, AA27G00022, AA61G00171, AA32G00069, AA32G01033, AA33G00259, AA44G00007, AA5G00078, AA60G00190, AA24G00049, AA1G00114, AA9G00166, AA53G00821, AA8G00026, AA19G00293, AA65G00095, AA2G00229, AA32G00467,
AA31G00191, AA20G00033, AA347G00008, AA26G00509, AA33G00153, AA21G00482, AA89G00003, AA13G00084, AA10G00211, AA10G00367, AA4G00169, AA53G00739, AA61G00615, AA102G00026, AA64G00006, AA116G00001, AA288G00006, AA20G00092, AA30G00179, AA32G00378, AA21G00569, AA123G00106, AA10G00403, AA39G00787, AA56G00004,
AA830G00003, AA60G00072, AA31G00072, AA63G00003, AA26G00511, AA4G00098, AA8G00096, AA283G00004, AA1G00085, AA91G00011, AA31G00281, AA39G00347, AA6G00246, AA26G00468, AA4G00118, AA40G00659, AA87G00392, AA38G00036, AA123G00077, AA39G00668, AA53G00450, AA20G00093, AA15G00303, AA53G01299, AA2G00187,
AA29G00026, AA26G00174, AA65G00141, AA54G00412, AA31G00128, AA53G00924, AA123G00049, AA30G00086, AA87G00072, AA32G00308, AA57G00432, AA19G00469, AA31G00129, AA44G00545, AA32G00824, AA40G00668, AA26G00292, AA539G00003, AA32G00246, AA30G00063, AA1538G00001, AA40G00055, AA87G00229, AA93G00120, AA8G00308,
AA17G00058, AA61G00583, AA32G00071, AA118G00055, AA39G00012, AA8G00086, AA5G00134, AA44G00010, AA837G00001, AA32G00860, AA54G00365, AA23G00063, AA19G00159, AA38G00029, AA21G00018, AA32G00942, AA79G00043, AA79G00049, AA57G00472, AA37G00192, AA123G00026, AA8G00310, AA4G00311, AA53G00016, AA1G00142,
AA21G00454, AA40G00126, AA44G00025, AA60G00209, AA10G00402, AA123G00079, AA9G00069, AA26G00821, AA150G00002, AA53G01333, AA10G00342, AA7G00024, AA312G00009, AA32G00657, AA19G00227, AA25G00042, AA10G00440, AA65G00028, AA3G00039, AA8G00234, AA4G00081, AA102G00336, AA10G00380, AA70G00004, AA4G00132,
AA3G00243, AA26G00664, AA7G00018, AA31G00351, AA18G00214, AA40G00254, AA93G00216, AA87G00100, AA10G00427, AA54G00171, AA44G00365, AA25G00055, AA19G00093, AA14G00037, AA468G00004, AA44G00211, AA10G00478, AA33G00249, AA32G00063, AA10G00477, AA31G00354, AA61G00154, AA22G00112, AA40G00340, AA44G00653,
AA31G00407, AA37G00047, AA3G00285, AA10G00483, AA93G00027, AA30G00264, AA53G00338, AA29G00064, AA26G00656, AA56G00053, AA81G00013, AA224G00011, AA130G00008, AA55G00006, AA65G00260, AA31G00659, AA93G00145, AA60G00156, AA30G00123, AA10G00368, AA3G00137, AA53G00618, AA24G00037, AA26G00577, AA12G00063,
AA21G00475, AA22G00097, AA31G00167, AA53G00224, AA26G00386, AA102G00043, AA102G00046, AA8G00137, AA37G00191, AA31G00403, AA42G00035, AA32G00218, AA21G00369, AA31G00536, AA32G00968, AA107G00003, AA32G00414, AA87G00226, AA19G00212, AA61G00532, AA32G00101, AA31G00740, AA60G00032, AA42G00030, AA57G00308,
AA102G00023, AA31G00047, AA636G00001, AA44G00635, AA81G00064, AA10G00479, AA31G00106, AA246G00011, AA32G01128, AA1041G00002, AA31G00431, AA93G00099, AA7G00061, AA54G00244, AA53G00255, AA31G00640, AA44G00679, AA39G00070, AA96G00087, AA18G00183, AA27G00013, AA44G00418, AA32G01137, AA6G00292, AA40G00477,
AA26G00128, AA44G00311, AA577G00001, AA216G00006, AA90G00033, AA29G00106, AA44G00059, AA26G00587, AA7G00014, AA25G00045, AA44G00180, AA61G00153, AA10G00088, AA32G00814, AA10G00436, AA20G00123, AA15G00135, AA26G00161, AA60G00238, AA3G00175, AA57G00029, AA32G00943, AA31G00150, AA87G00258, AA53G01062,
AA9G00154, AA60G00022, AA586G00001, AA2G00087, AA44G00198, AA4G00162, AA8G00005, AA26G00585, AA13G00050, AA96G00109, AA38G00096, AA60G00287, AA87G00129, AA32G00065, AA6G00329, AA185G00004, AA102G00028, AA32G00647, AA32G01188, AA31G00507, AA32G01086, AA54G00368, AA43G00088, AA37G00098, AA32G00451,
AA33G00287, AA4G00019, AA18G00184, AA1G00125, AA14G00021, AA61G00533, AA32G00180, AA18G00030, AA8G00066, AA31G00103, AA32G00844, AA1098G00001, AA21G00064, AA27G00036, AA19G00367, AA32G00545, AA13G00058, AA40G00274, AA102G00124, AA53G01423, AA18G00045, AA87G00389, AA96G00143, AA53G00357, AA26G00502,
AA57G00186, AA11G00005, AA19G00122, AA15G00299, AA13G00131, AA814G00001, AA12G00097, AA39G00295, AA16G00092, AA5G00135, AA53G00775, AA4G00150, AA96G00032, AA32G00485, AA38G00025, AA44G00326, AA20G00106, AA2G00218, AA43G00092, AA61G00682, AA31G00020, AA29G00084, AA32G00379, AA32G00341, AA29G00075,
AA31G00648, AA21G00085, AA28G00015, AA53G00698, AA31G00228, AA27G00198, AA53G00316, AA275G00003, AA8G00321, AA4G00066, AA97G00004, AA85G00018, AA54G00353, AA9G00063, AA73G00002, AA154G00012, AA102G00121, AA39G00503, AA44G00380, AA29G00264, AA61G00227, AA29G00119, AA31G00337, AA60G00024, AA32G00835,
AA54G00045, AA5G00096, AA281G00006, AA53G01336, AA6G00255, AA41G00005, AA40G00476, AA111G00002, AA3G00180, AA29G00127, AA29G00160, AA32G00248, AA26G00438, AA53G00857, AA53G01261, AA11G00148, AA23G00034, AA32G00015, AA25G00138, AA159G00004, AA103G00010, AA40G00341, AA65G00358, AA31G00437, AA18G00230,
AA30G00117, AA31G00466, AA53G00765, AA53G00773, AA44G00381, AA4G00136, AA61G00565, AA93G00279, AA14G00027, AA40G00494, AA32G00068, AA37G00053, AA76G00023, AA11G00140, AA39G00350, AA32G00929, AA39G00147, AA44G00473, AA76G00005, AA26G00789, AA60G00291, AA31G00101, AA102G00310, AA5G00243, AA7G00122,
AA21G00280, AA32G00070, AA10G00171, AA40G00475, AA11G00044, AA53G01178, AA18G00241, AA5G00079, AA54G00170, AA26G00575, AA191G00001, AA8G00177, AA78G00007, AA30G00057, AA32G00123, AA2G00188, AA46G00006, AA2G00036, AA26G00052, AA32G00288, AA40G00212, AA32G00265, AA65G00325, AA72G00028, AA2G00146,
AA57G00102, AA53G00007, AA1G00148, AA44G00299, AA253G00004, AA37G00096, AA3G00242, AA54G00194, AA93G00122, AA31G00089, AA31G00730, AA65G00152, AA27G00064, AA3G00259, AA5G00124, AA31G00823, AA39G00812, AA30G00365, AA63G00011, AA28G00002, AA46G00016, AA529G00004, AA7G00006, AA31G00392, AA35G00045,
AA53G01335, AA32G00550, AA109G00007, AA85G00013, AA53G00914, AA65G00165, AA21G00147, AA61G00155, AA49G00010, AA54G00070, AA53G00208, AA39G00364, AA53G00734, AA246G00008, AA7G00039, AA39G00386, AA123G00084, AA102G00071, AA53G00882, AA54G00243, AA30G00018, AA33G00123, AA31G00862, AA89G00005, AA39G00795,
AA50G00063, AA63G00010, AA61G00283, AA44G00142, AA19G00056, AA60G00237, AA136G00002, AA43G00087, AA19G00317, AA62G00022, AA21G00295, AA53G01349, AA23G00049, AA7G00149, AA5G00165, AA96G00080, AA29G00102, AA33G00315, AA13G00128, AA31G00493, AA33G00092, AA39G00184, AA54G00051, AA3G00107, AA1571G00001,
AA30G00224, AA61G00439, AA27G00051, AA53G00503, AA15G00256, AA87G00127, AA6G00256, AA11G00021, AA32G00062, AA93G00252, AA61G00670, AA25G00143, AA54G00190, AA31G00183, AA31G00287, AA87G00187, AA31G00635, AA5G00239, AA9G00196, AA32G00446, AA39G00102, AA53G00938, AA10G00045, AA61G00582, AA87G00048,
AA53G01403, AA5G00251, AA44G00276, AA32G00989, AA61G00679, AA54G00422, AA33G00247, AA10G00372, AA2G00109, AA4G00314, AA32G00819, AA35G00075, AA44G00263, AA31G00832, AA33G00351, AA39G00713, AA26G00287, AA21G00347, AA20G00054, AA93G00058, AA19G00325, AA93G00124, AA34G00038, AA4G00245, AA4G00309,
AA31G00034, AA39G00235, AA19G00079, AA33G00223, AA6G00063, AA19G00077, AA30G00231, AA3G00258, AA26G00291, AA30G00002, AA31G00708, AA31G00161, AA53G00922, AA6G00039, AA57G00382, AA44G00382, AA30G00109, AA102G00274, AA12G00170, AA93G00057, AA39G00382, AA87G00029, AA54G00330, AA11G00112, AA53G00783,
AA96G00022, AA32G00188, AA19G00089, AA44G00329, AA26G00535, AA21G00476, AA5G00168, AA31G00371, AA60G00166, AA87G00091, AA60G00119, AA27G00006, AA32G00833, AA44G00590, AA60G00253, AA33G00128, AA87G00007, AA20G00081, AA13G00132, AA1G00079, AA131G00021, AA21G00100, AA3G00138, AA32G00965, AA152G00001,
AA8G00164, AA32G00217, AA26G00744, AA1G00053, AA53G00694, AA52G00023, AA31G00353, AA102G00138, AA21G00154, AA12G00102, AA40G00255, AA131G00045, AA44G00629, AA44G00578, AA15G00309, AA198G00033, AA53G00656, AA67G00007, AA26G00537, AA50G00047, AA10G00097, AA93G00175, AA44G00477, AA54G00195, AA53G01209,
AA53G01038, AA26G00089, AA29G00210, AA57G00028, AA87G00207, AA31G00501, AA61G00192, AA57G00012, AA26G00547, AA54G00175, AA21G00239, AA32G00236, AA32G00305, AA26G00361, AA32G01056, AA31G00877, AA65G00023, AA4G00247, AA24G00009, AA4G00172, AA26G00040, AA6G00059, AA44G00638, AA31G00360, AA25G00043,
AA46G00145, AA4G00038, AA8G00054, AA57G00131, AA26G00416, AA96G00068, AA32G01191, AA63G00044, AA38G00007, AA78G00037, AA31G00853, AA40G00366, AA250G00005, AA39G00345, AA61G00552, AA111G00006, AA39G00117, AA32G00067, AA108G00005, AA18G00090, AA93G00134, AA54G00163, AA44G00451, AA96G00110, AA40G00251,
AA143G00011, AA15G00092, AA53G01391, AA55G00067, AA12G00181, AA20G00124, AA14G00013, AA54G00178, AA26G00227, AA8G00231, AA4G00008, AA56G00051, AA16G00030, AA9G00123, AA61G00451, AA53G00549, AA39G00263, AA55G00068, AA61G00429, AA8G00230, AA31G00632, AA30G00208, AA26G00464, AA5G00232, AA44G00419,
AA21G00042, AA303G00008, AA20G00013, AA61G00089, AA30G00204, AA454G00002, AA27G00208, AA56G00038, AA39G00269, AA44G00637, AA53G00654, AA53G00657, AA32G00605, AA10G00343, AA57G00395, AA182G00001, AA4G00322, AA27G00059, AA32G00750, AA6G00227, AA48G00019, AA53G00023, AA41G00061, AA26G00264, AA16G00084,
AA4G00002, AA44G00137, AA57G00027, AA25G00040, AA31G00107, AA36G00015, AA60G00155, AA53G00941, AA31G00846, AA31G00048, AA53G01305, AA491G00001, AA7G00115, AA4G00003, AA37G00182, AA6G00092, AA464G00001, AA87G00145, AA40G00627, AA26G00463, AA15G00324, AA30G00330, AA89G00004, AA31G00672, AA3G00193,
AA147G00001, AA32G00534, AA31G00816, AA32G00825, AA71G00015, AA53G01214, AA61G00549, AA118G00008, AA32G00013, AA10G00188, AA8G00124, AA32G00618, AA61G00118, AA20G00075, AA157G00001, AA15G00278, AA4G00296, AA60G00290, AA25G00060, AA39G00307, AA10G00202, AA33G00066, AA53G01331, AA21G00444, AA29G00258,
AA89G00059, AA31G00302, AA31G00436, AA717G00001, AA60G00174, AA18G00195, AA11G00081, AA102G00219, AA60G00029, AA205G00004, AA2G00078, AA309G00004, AA53G00470, AA23G00089, AA1G00015, AA26G00122, AA29G00317, AA53G00732, AA44G00565, AA19G00124, AA101G00010, AA64G00008, AA30G00338, AA21G00129, AA96G00131,
AA40G00105, AA33G00137, AA4G00024, AA14G00022, AA102G00056, AA32G00967, AA93G00192, AA39G00118
